Protein glycosylation in Dryobates pubescens

Class: Protein modification. Proteins placed by automatic annotation (unreviewed entries).

Member: alpha-1,6-mannosyl-glycoprotein 2-beta-N-acetylglucosaminyltransferase (EC 2.4.1.143). Genes: N307_10899 (A0A093GI23)
  an N(4)-{beta-D-GlcNAc-(1->2)-alpha-D-Man-(1->3)-[alpha-D-Man-(1->6)]-beta-D-Man-(1->4)-beta-D-GlcNAc-(1->4)-beta-D-GlcNAc}-L-asparaginyl-[protein] + UDP-N-acetyl-alpha-D-glucosamine = N(4)-{beta-D-GlcNAc-(1->2)-alpha-D-Man-(1->3)-[beta-D-GlcNAc-(1->2)-alpha-D-Man-(1->6)]-beta-D-Man-(1->4)-beta-D-GlcNAc-(1->4)-beta-D-GlcNAc}-L-asparaginyl-[protein] + UDP + H(+) [RHEA:12941]
Member: glycoprotein 6-alpha-L-fucosyltransferase (EC 2.4.1.68). Genes: N307_13472 (A0A093GNL1)
  N(4)-{beta-D-GlcNAc-(1->2)-alpha-D-Man-(1->3)-[beta-D-GlcNAc-(1->2)-alpha-D-Man-(1->6)]-beta-D-Man-(1->4)-beta-D-GlcNAc-(1->4)-beta-D-GlcNAc}-L-asparaginyl-[protein] + GDP-beta-L-fucose = an N(4)-{beta-D-GlcNAc-(1->2)-alpha-D-Man-(1->3)-[beta-D-GlcNAc-(1->2)-alpha-D-Man-(1->6)]-beta-D-Man-(1->4)-beta-D-GlcNAc-(1->4)-[alpha-L-Fuc-(1->6)]-beta-D-GlcNAc}-L-asparaginyl-[protein] + GDP + H(+) [RHEA:12985]
Member: UDP-N-acetylglucosamine--dolichyl-phosphate N-acetylglucosaminephosphotransferase (EC 2.7.8.15). Genes: N307_12569 (A0A093J7C3)
  a di-trans,poly-cis-dolichyl phosphate + UDP-N-acetyl-alpha-D-glucosamine = an N-acetyl-alpha-D-glucosaminyl-diphospho-di-trans,poly-cis-dolichol + UMP [RHEA:13289]
Member: dolichyldiphosphatase (EC 3.6.1.43). Genes: N307_02461 (A0A093IBG6)
  a di-trans,poly-cis-dolichyl diphosphate + H2O = a di-trans,poly-cis-dolichyl phosphate + phosphate + H(+) [RHEA:14385]
Member: xylosylprotein 4-beta-galactosyltransferase (EC 2.4.1.133). Genes: N307_13779 (A0A093GUL6)
  3-O-(beta-D-xylosyl)-L-seryl-[protein] + UDP-alpha-D-galactose = 3-O-(beta-D-galactosyl-(1->4)-beta-D-xylosyl)-L-seryl-[protein] + UDP + H(+) [RHEA:15297]
Member: N-acetylgalactosaminide beta-1,3-galactosyltransferase (EC 2.4.1.122). Genes: N307_10982 (A0A093GS43)
  an N-acetyl-alpha-D-galactosaminyl derivative + UDP-alpha-D-galactose = a beta-D-galactosyl-(1->3)-N-acetyl-alpha-D-galactosaminyl derivative + UDP + H(+) [RHEA:15621]
Member: alpha-1,6-mannosyl-glycoprotein 6-beta-N-acetylglucosaminyltransferase (EC 2.4.1.155). Genes: N307_13114 (A0A093G5E2), N307_03155 (A0A093G5Y0)
  N(4)-{beta-D-GlcNAc-(1->2)-[beta-D-GlcNAc-(1->4)]-alpha-D-Man-(1->3)-[beta-D-GlcNAc-(1->2)-alpha-D-Man-(1->6)]-beta-D-Man-(1->4)-beta-D-GlcNAc-(1->4)-beta-D-GlcNAc}-L-asparaginyl-[protein] + UDP-N-acetyl-alpha-D-glucosamine = N(4)-{beta-D-GlcNAc-(1->2)-[beta-D-GlcNAc-(1->4)]-alpha-D-Man-(1->3)-[beta-D-GlcNAc-(1->2)-[beta-D-GlcNAc-(1->6)]-alpha-D-Man-(1->6)]-beta-D-Man-(1->4)-beta-D-GlcNAc-(1->4)-beta-D-GlcNAc}-L-asparaginyl-[protein] + UDP + H(+) [RHEA:16921]
Member: dolichyl-phosphate-mannose--protein mannosyltransferase (EC 2.4.1.109). Genes: N307_02488 (A0A093GBE6)
  a di-trans,poly-cis-dolichyl beta-D-mannosyl phosphate + L-seryl-[protein] = 3-O-(alpha-D-mannosyl)-L-seryl-[protein] + a di-trans,poly-cis-dolichyl phosphate + H(+) [RHEA:17377]
  a di-trans,poly-cis-dolichyl beta-D-mannosyl phosphate + L-threonyl-[protein] = 3-O-(alpha-D-mannosyl)-L-threonyl-[protein] + a di-trans,poly-cis-dolichyl phosphate + H(+) [RHEA:53396]
Member: N-acetyllactosamine synthase (EC 2.4.1.90). Genes: N307_09185 (A0A093GGE6), N307_04740 (A0A093GNA0)
  N-acetyl-D-glucosamine + UDP-alpha-D-galactose = beta-D-galactosyl-(1->4)-N-acetyl-D-glucosamine + UDP + H(+) [RHEA:17745]
Member: dolichyl-phosphate beta-D-mannosyltransferase (EC 2.4.1.83). Genes: N307_09889 (A0A093IRT7)
  a di-trans,poly-cis-dolichyl phosphate + GDP-alpha-D-mannose = a di-trans,poly-cis-dolichyl beta-D-mannosyl phosphate + GDP [RHEA:21184]
Member: dolichyl-diphosphooligosaccharide--protein glycotransferase (EC 2.4.99.18). Genes: N307_01757 (A0A093IFZ1)
  a di-trans,poly-cis-dolichyl diphosphooligosaccharide + L-asparaginyl-[protein] = N(4)-(oligosaccharide-(1->4)-N-acetyl-beta-D-glucosaminyl-(1->4)-N-acetyl-beta-D-glucosaminyl)-L-asparaginyl-[protein] + a di-trans,poly-cis-dolichyl diphosphate + H(+) [RHEA:22980]
Member: galactosylgalactosylxylosylprotein 3-beta-glucuronosyltransferase (EC 2.4.1.135). Genes: N307_09186 (A0A093GA32), N307_03279 (A0A093GU32), N307_11918 (A0A093ICA4)
  3-O-(beta-D-galactosyl-(1->3)-beta-D-galactosyl-(1->4)-beta-D-xylosyl)-L-seryl-[protein] + UDP-alpha-D-glucuronate = 3-O-(beta-D-GlcA-(1->3)-beta-D-Gal-(1->3)-beta-D-Gal-(1->4)-beta-D-Xyl)-L-seryl-[protein] + UDP + H(+) [RHEA:24168]
Member: GDP-Man:Man1GlcNAc2-PP-dolichol alpha-1,3-mannosyltransferase (EC 2.4.1.132); GDP-Man:Man2GlcNAc2-PP-dolichol alpha-1,6-mannosyltransferase (EC 2.4.1.257). Genes: N307_11407 (A0A093H0I9)
  a beta-D-Man-(1->4)-beta-D-GlcNAc-(1->4)-alpha-D-GlcNAc-diphospho-di-trans,poly-cis-dolichol + GDP-alpha-D-mannose = an alpha-D-Man-(1->3)-beta-D-Man-(1->4)-beta-D-GlcNAc-(1->4)-alpha-D-GlcNAc-diphospho-di-trans,poly-cis-dolichol + GDP + H(+) [RHEA:29515]
  an alpha-D-Man-(1->3)-beta-D-Man-(1->4)-beta-D-GlcNAc-(1->4)-alpha-D-GlcNAc-diphospho-di-trans,poly-cis-dolichol + GDP-alpha-D-mannose = an alpha-D-Man-(1->3)-[alpha-D-Man-(1->6)]-beta-D-Man-(1->4)-beta-D-GlcNAc-(1->4)-alpha-D-GlcNAc-diphospho-di-trans,poly-cis-dolichol + GDP + H(+) [RHEA:29519]
Member: GDP-Man:Man3GlcNAc2-PP-dolichol alpha-1,2-mannosyltransferase (EC 2.4.1.131). Genes: N307_12837 (A0A093H7F3)
  an alpha-D-Man-(1->3)-[alpha-D-Man-(1->6)]-beta-D-Man-(1->4)-beta-D-GlcNAc-(1->4)-alpha-D-GlcNAc-diphospho-di-trans,poly-cis-dolichol + 2 GDP-alpha-D-mannose = an alpha-D-Man-(1->2)-alpha-D-Man-(1->2)-alpha-D-Man-(1->3)-[alpha-D-Man-(1->6)]-beta-D-Man-(1->4)-beta-D-GlcNAc-(1->4)-alpha-D-GlcNAc-diphospho-di-trans,poly-cis-dolichol + 2 GDP + 2 H(+) [RHEA:29523]
Member: dolichyl-P-Man:Man5GlcNAc2-PP-dolichol alpha-1,3-mannosyltransferase (EC 2.4.1.258). Genes: N307_05260 (A0A093GRG4)
  an alpha-D-Man-(1->2)-alpha-D-Man-(1->2)-alpha-D-Man-(1->3)-[alpha-D-Man-(1->6)]-beta-D-Man-(1->4)-beta-D-GlcNAc-(1->4)-alpha-D-GlcNAc-diphospho-di-trans,poly-cis-dolichol + a di-trans,poly-cis-dolichyl beta-D-mannosyl phosphate = an alpha-D-Man-(1->2)-alpha-D-Man-(1->2)-alpha-D-Man-(1->3)-[alpha-D-Man-(1->3)-alpha-D-Man-(1->6)]-beta-D-Man-(1->4)-beta-D-GlcNAc-(1->4)-alpha-D-GlcNAc-diphospho-di-trans,poly-cis-dolichol + a di-trans,poly-cis-dolichyl phosphate + H(+) [RHEA:29527]
Member: dolichyl-P-Man:Man7GlcNAc2-PP-dolichol alpha-1,6-mannosyltransferase (EC 2.4.1.260). Genes: N307_08035 (A0A093HAZ3)
  an alpha-D-Man-(1->2)-alpha-D-Man-(1->2)-alpha-D-Man-(1->3)-[alpha-D-Man-(1->2)-alpha-D-Man-(1->3)-alpha-D-Man-(1->6)]-beta-D-Man-(1->4)-beta-D-GlcNAc-(1->4)-alpha-D-GlcNAc-diphospho-di-trans,poly-cis-dolichol + a di-trans,poly-cis-dolichyl beta-D-mannosyl phosphate = an alpha-D-Man-(1->2)-alpha-D-Man-(1->2)-alpha-D-Man-(1->3)-[alpha-D-Man-(1->2)-alpha-D-Man-(1->3)-[alpha-D-Man-(1->6)]-alpha-D-Man-(1->6)]-beta-D-Man-(1->4)-beta-D-GlcNAc-(1->4)-alpha-D-GlcNAc-diphospho-di-trans,poly-cis-dolichol + a di-trans,poly-cis-dolichyl phosphate + H(+) [RHEA:29535]
Member: dolichyl-P-Glc:Man9GlcNAc2-PP-dolichol alpha-1,3-glucosyltransferase (EC 2.4.1.267). Genes: N307_11820 (A0A093G6T8)
  an alpha-D-Man-(1->2)-alpha-D-Man-(1->2)-alpha-D-Man-(1->3)-[alpha-D-Man-(1->2)-alpha-D-Man-(1->3)-[alpha-D-Man-(1->2)-alpha-D-Man-(1->6)]-alpha-D-Man-(1->6)]-beta-D-Man-(1->4)-beta-D-GlcNAc-(1->4)-alpha-D-GlcNAc-diphospho-di-trans,poly-cis-dolichol + a di-trans,poly-cis-dolichyl beta-D-glucosyl phosphate = an alpha-D-Glc-(1->3)-alpha-D-Man-(1->2)-alpha-D-Man-(1->2)-alpha-D-Man-(1->3)-[alpha-D-Man-(1->2)-alpha-D-Man-(1->3)-[alpha-D-Man-(1->2)-alpha-D-Man-(1->6)]-alpha-D-Man-(1->6)]-beta-D-Man-(1->4)-beta-D-GlcNAc-(1->4)-alpha-D-GlcNAc-diphospho-di-trans,poly-cis-dolichol + a di-trans,poly-cis-dolichyl phosphate + H(+) [RHEA:30635]
Member: glucosylceramide beta-1,4-galactosyltransferase (EC 2.4.1.274). Genes: N307_09987 (A0A093FY78), N307_09899 (A0A093GGQ2)
  a beta-D-glucosyl-(1<->1')-N-acylsphing-4-enine + UDP-alpha-D-galactose = a beta-D-Gal-(1->4)-beta-D-Glc-(1<->1)-Cer(d18:1(4E)) + UDP + H(+) [RHEA:31495]
Member: protein O-mannose beta-1,4-N-acetylglucosaminyltransferase (EC 2.4.1.312). Genes: N307_01743 (A0A093GFU3)
  3-O-(alpha-D-mannosyl)-L-threonyl-[protein] + UDP-N-acetyl-alpha-D-glucosamine = 3-O-(N-acetyl-beta-D-glucosaminyl-(1->4)-alpha-D-mannosyl)-L-threonyl-[protein] + UDP + H(+) [RHEA:37663]
Member: polypeptide N-acetylgalactosaminyltransferase (EC 2.4.1.41). Genes: N307_15283 (A0A093FWN4), N307_04490 (A0A093GE71), N307_06982 (A0A093GEG9), N307_06981 (A0A093GKR4), N307_04259 (A0A093GXE6), N307_06371 (A0A093IEY6)
  L-threonyl-[protein] + UDP-N-acetyl-alpha-D-galactosamine = a 3-O-[N-acetyl-alpha-D-galactosaminyl]-L-threonyl-[protein] + UDP + H(+) [RHEA:52424]
  L-seryl-[protein] + UDP-N-acetyl-alpha-D-galactosamine = a 3-O-[N-acetyl-alpha-D-galactosaminyl]-L-seryl-[protein] + UDP + H(+) [RHEA:23956]
Member: ditrans,polycis-polyprenyl diphosphate synthase [(2E,6E)-farnesyl diphosphate specific] (EC 2.5.1.87). Genes: N307_12815 (A0A093GMM5)
  n isopentenyl diphosphate + (2E,6E)-farnesyl diphosphate = a di-trans,poly-cis-polyprenyl diphosphate + n diphosphate [RHEA:53008]
Member: dolichyl-phosphate-mannose--protein mannosyltransferase (EC 2.4.1.109). Genes: N307_11547 (A0A093H5J4)
  a di-trans,poly-cis-dolichyl beta-D-mannosyl phosphate + L-threonyl-[protein] = 3-O-(alpha-D-mannosyl)-L-threonyl-[protein] + a di-trans,poly-cis-dolichyl phosphate + H(+) [RHEA:53396]
  a di-trans,poly-cis-dolichyl beta-D-mannosyl phosphate + L-seryl-[protein] = 3-O-(alpha-D-mannosyl)-L-seryl-[protein] + a di-trans,poly-cis-dolichyl phosphate + H(+) [RHEA:17377]
Member. Genes: N307_04780 (A0A093GNC7)
  3-O-(alpha-D-mannosyl)-L-threonyl-[protein] + UDP-N-acetyl-alpha-D-glucosamine = 3-O-(N-acetyl-beta-D-glucosaminyl-(1->2)-alpha-D-mannosyl)-L-threonyl-[protein] + UDP + H(+) [RHEA:54128]
Member. Genes: N307_10969 (A0A093GAY1)
  an N-acetyl-alpha-neuraminyl-(2->3)-beta-D-galactosyl-(1->4)-N-acetyl-beta-D-glucosaminyl derivative + GDP-beta-L-fucose = an alpha-Neu5Ac-(2->3)-beta-D-Gal-(1->4)-[alpha-L-Fuc-(1->3)]-beta-D-GlcNAc derivative + GDP + H(+) [RHEA:56076]
Member. Genes: N307_08160 (A0A093GEU6), N307_07845 (A0A093GM82)
  N(4)-(alpha-D-Man-(1->2)-alpha-D-Man-(1->2)-alpha-D-Man-(1->3)-[alpha-D-Man-(1->2)-alpha-D-Man-(1->3)-[alpha-D-Man-(1->2)-alpha-D-Man-(1->6)]-alpha-D-Man-(1->6)]-beta-D-Man-(1->4)-beta-D-GlcNAc-(1->4)-beta-D-GlcNAc)-L-asparaginyl-[protein] (N-glucan mannose isomer 9A1,2,3B1,2,3) + UDP-alpha-D-glucose = N(4)-(alpha-D-Glc-(1->3)-alpha-D-Man-(1->2)-alpha-D-Man-(1->2)-alpha-D-Man-(1->3)-[alpha-D-Man-(1->2)-alpha-D-Man-(1->3)-[alpha-D-Man-(1->2)-alpha-D-Man-(1->6)]-alpha-D-Man-(1->6)]-beta-D-Man-(1->4)-beta-D-GlcNAc-(1->4)-beta-D-GlcNAc)-L-asparaginyl-[protein] + UDP + H(+) [RHEA:61304]
Member: peptide-O-fucosyltransferase (EC 2.4.1.221). Genes: N307_13862 (A0A093H7U7)
  L-seryl-[protein] + GDP-beta-L-fucose = 3-O-(alpha-L-fucosyl)-L-seryl-[protein] + GDP + H(+) [RHEA:63644]
  L-threonyl-[protein] + GDP-beta-L-fucose = 3-O-(alpha-L-fucosyl)-L-threonyl-[protein] + GDP + H(+) [RHEA:70491]
Member: peptide-O-fucosyltransferase (EC 2.4.1.221); 4-galactosyl-N-acetylglucosaminide 3-alpha-L-fucosyltransferase (EC 2.4.1.152). Genes: N307_08208 (A0A093IY33)
  L-seryl-[protein] + GDP-beta-L-fucose = 3-O-(alpha-L-fucosyl)-L-seryl-[protein] + GDP + H(+) [RHEA:63644]
  L-threonyl-[protein] + GDP-beta-L-fucose = 3-O-(alpha-L-fucosyl)-L-threonyl-[protein] + GDP + H(+) [RHEA:70491]
  an N-acetyl-alpha-neuraminyl-(2->3)-beta-D-galactosyl-(1->4)-N-acetyl-beta-D-glucosaminyl derivative + GDP-beta-L-fucose = an alpha-Neu5Ac-(2->3)-beta-D-Gal-(1->4)-[alpha-L-Fuc-(1->3)]-beta-D-GlcNAc derivative + GDP + H(+) [RHEA:56076]
  a beta-D-galactosyl-(1->4)-N-acetyl-beta-D-glucosaminyl derivative + GDP-beta-L-fucose = a beta-D-galactosyl-(1->4)-[alpha-L-fucosyl-(1->3)]-N-acetyl-beta-D-glucosaminyl derivative + GDP + H(+) [RHEA:14257]
  an alpha-Neu5Ac-(2->3)-beta-D-Gal-(1->4)-beta-D-GlcNAc-(1->3)-beta-D-Gal-(1->4)-beta-D-GlcNAc derivative + GDP-beta-L-fucose = an alpha-Neu5Ac-(2->3)-beta-D-Gal-(1->4)-beta-D-GlcNAc-(1->3)-beta-D-Gal-(1->4)-[alpha-L-Fuc-(1->3)]-beta-D-GlcNAc derivative + GDP + H(+) [RHEA:68044]
Member: peptide-O-fucosyltransferase (EC 2.4.1.221). Genes: N307_02863 (A0A093GN11)
  L-threonyl-[protein] + GDP-beta-L-fucose = 3-O-(alpha-L-fucosyl)-L-threonyl-[protein] + GDP + H(+) [RHEA:70491]
  L-seryl-[protein] + GDP-beta-L-fucose = 3-O-(alpha-L-fucosyl)-L-seryl-[protein] + GDP + H(+) [RHEA:63644]
Member: polyprenal reductase (EC 1.3.1.94); 3-oxo-5alpha-steroid 4-dehydrogenase (NADP(+)) (EC 1.3.1.22). Genes: N307_07103 (A0A093GBC7)
  a di-trans,poly-cis-dolichal + NADP(+) = a di-trans,poly-cis-polyprenal + NADPH + H(+) [RHEA:80727]
  17beta-hydroxy-5alpha-androstan-3-one + NADP(+) = testosterone + NADPH + H(+) [RHEA:50820]
  a 3-oxo-5alpha-steroid + NADP(+) = a 3-oxo-Delta(4)-steroid + NADPH + H(+) [RHEA:54384]
  androst-4-ene-3,17-dione + NADPH + H(+) = 5alpha-androstan-3,17-dione + NADP(+) [RHEA:50816]
Other members. Genes: N307_01164 (A0A093G0G4), N307_14135 (A0A093G2P5), N307_03114 (A0A093G2W4), N307_14560 (A0A093G3S3), N307_09803 (A0A093G8H0), N307_03894 (A0A093G9K6), N307_02124 (A0A093GB65), N307_03181 (A0A093GCA1), N307_03186 (A0A093GCA4), N307_00240 (A0A093GCX6), N307_11865 (A0A093GHI9), N307_04239 (A0A093GKW4), N307_06787 (A0A093GNS1), N307_12148 (A0A093GPT6), N307_03987 (A0A093GQ99), N307_07049 (A0A093H0W5), N307_07901 (A0A093IC84), N307_07778 (A0A093IGU3), N307_10206 (A0A093IKT8), N307_08300 (A0A093IKY7), N307_04922 (A0A093J3C3)
